# External stimuli response > light

Organism: Punica granatum
Source: MapMan bin assignment (PLAZA 5.0)

External stimuli response > light > red/far red light (20):
PGR004G1575, PGR004G1606, PGR031G0109, PGR031G1528, PGR031G1614, PGR031G2212, PGR031G2293, PGR031G2588, PGR042G1873, PGR042G2716, PGR044G0307, PGR044G0476, PGR044G1939, PGR083G0059, PGR083G1143, PGR091G0003, PGR102G1863, PGR119G0859, PGR119G1100, PGR142G3017

External stimuli response > light > UV-A/blue light (34):
PGR142G0448 PGR142G0432 PGR004G2629 PGR102G1318 PGR083G2423 PGR142G0684 PGR142G3481 PGR142G0602 PGR119G0804 PGR042G0685 PGR083G0931 PGR031G1957 PGR042G3883 PGR119G1217 PGR044G1668 PGR044G0601 PGR083G2231 PGR044G1808 PGR044G1379 PGR083G1768 PGR102G0890 PGR042G3413 PGR031G0517 PGR042G3104 PGR119G2093
PGR119G2541 PGR004G0330 PGR004G1491 PGR042G3351 PGR044G2349 PGR142G1683 PGR102G0102 PGR102G0152 PGR044G1951

External stimuli response > light > UV-B light (5):
- PGR119G2502
- PGR102G2655
- PGR044G2450
- PGR142G4059
- PGR031G2808

Identifier: 26.1
Parent bin: External stimuli response
Child terms with annotated genes: External stimuli response > light > red/far red light (20); External stimuli response > light > UV-A/blue light (34); External stimuli response > light > UV-B light (5)
